Flp/Tad pili in Achromobacter xylosoxidans A8

Genome GCF_000165835.1 (Betaproteobacteria); 8 of 12 orthologous groups present.

- CpaB, Flp/Tad pilus assembly protein CpaB/RcpC (COG3745): AXYL_RS10955 (WP_013392855.1, 284 aa), AXYL_RS22045 (WP_013395078.1, 319 aa)
- CpaC, Flp/Tad pilus assembly secretin CpaC/RcpA (COG4964): AXYL_RS10960 (WP_013392856.1, 456 aa), AXYL_RS22040 (WP_237710045.1, 435 aa)
- CpaE, Flp/Tad pilus assembly ATPase CpaE/TadZ, contains N-terminal REC/TadZ_N domain (COG4963): AXYL_RS22035 (WP_041654070.1, 441 aa)
- CpaF, Flp/Tad pilus assembly ATPase CpaF/TadA (COG4962): AXYL_RS10965 (WP_013392857.1, 564 aa), AXYL_RS22030 (WP_013395075.1, 453 aa), AXYL_RS32350 (WP_011013261.1, 321 aa)
- Flp, Flp/Tad pilus pilin protein Flp (COG3847): AXYL_RS22065 (WP_013395082.1, 65 aa)
- TadB, Flp/Tad pilus assembly platform protein TadB (COG4965): AXYL_RS10970 (WP_013392858.1, 281 aa), AXYL_RS22020 (WP_013395073.1, 331 aa), AXYL_RS22025 (WP_013395074.1, 307 aa)
- TadC, Flp/Tad pilus assembly platform protein TadC (COG2064): AXYL_RS10975 (WP_013392859.1, 290 aa)
- TadD, Flp/Tad pilus assembly pilotin TadD, contains TPR repeats (COG5010): AXYL_RS22015 (WP_013395072.1, 289 aa), AXYL_RS22495 (WP_013395164.1, 227 aa), AXYL_RS27680 (WP_041654355.1, 628 aa)
Not found in this genome: CpaA (COG4960), RcpB (COG6008), TadE (COG4961), TadF (COG6007)
